Organism: Daucus carota
Source: MapMan bin assignment (PLAZA 5.0)

Transcription factor (1):
DCAR_028893

Protein (3):
DCAR_025326, DCAR_013643, DCAR_020574

MapMan bin: External stimuli response > pathogen > defense mechanisms > WRKY33-dependent plant immunity
Identifier: 26.9.3.3
Parent bin: External stimuli response > pathogen > defense mechanisms
Child terms with annotated genes: External stimuli response > pathogen > defense mechanisms > WRKY33-dependent plant immunity > transcription factor (WRKY33) (1); External stimuli response > pathogen > defense mechanisms > WRKY33-dependent plant immunity > WRKY33-activating protein (SIB) (3)
